A KEGG organism pathway
Organism: Pseudosulfitobacter pseudonitzschiae (Prokaryotes > Bacteria > Alphaproteobacteria > Pseudosulfitobacter)
The steps and any description are KEGG's general ones. This genome's genes are matched to them by orthology.

Reaction sequence 1
(1) Pantothenate => D-4'-Phosphopantothenate. ATP + Pantothenate <=> ADP + D-4'-Phosphopantothenate (R03018, EC 2.7.1.33). Catalysed by type III pantothenate kinase: coaX (SULPSESMR1_01847).
(2) D-4'-Phosphopantothenate => (R)-4'-Phosphopantothenoyl-L-cysteine. CTP + D-4'-Phosphopantothenate + L-Cysteine <=> CMP + Diphosphate + (R)-4'-Phosphopantothenoyl-L-cysteine (R04231, EC 6.3.2.5). Catalysed by phosphopantothenoylcysteine decarboxylase / phosphopantothenate---cysteine ligase: coaBC (SULPSESMR1_00061).
(3) (R)-4'-Phosphopantothenoyl-L-cysteine => Pantetheine 4'-phosphate. (R)-4'-Phosphopantothenoyl-L-cysteine <=> Pantetheine 4'-phosphate + CO2 (R03269, EC 4.1.1.36). Catalysed by phosphopantothenoylcysteine decarboxylase / phosphopantothenate---cysteine ligase: coaBC.
(4) Pantetheine 4'-phosphate <=> Dephospho-CoA. ATP + Pantetheine 4'-phosphate <=> Diphosphate + Dephospho-CoA (R03035, EC 2.7.7.3). Catalysed by pantetheine-phosphate adenylyltransferase: coaD (SULPSESMR1_01131).
(5) Dephospho-CoA => CoA. ATP + Dephospho-CoA <=> ADP + CoA (R00130, EC 2.7.1.24). Catalysed by dephospho-CoA kinase: coaE (SULPSESMR1_03191).

Reaction sequence 2
(1) Uracil <=> 5,6-Dihydrouracil. 5,6-Dihydrouracil + NAD+ <=> Uracil + NADH + H+ (R00977, EC 1.3.1.1). Catalysed by dihydropyrimidine dehydrogenase (NAD+) subunit PreT: preT (SULPSESMR1_00093); dihydropyrimidine dehydrogenase (NAD+) subunit PreA: preA (SULPSESMR1_00094).
(2) 5,6-Dihydrouracil => 3-Ureidopropionate. 5,6-Dihydrouracil + H2O <=> 3-Ureidopropionate (R02269, EC 3.5.2.2). Catalysed by dihydropyrimidinase: dht (SULPSESMR1_00098).
(3) 3-Ureidopropionate => beta-Alanine. 3-Ureidopropionate + H2O <=> beta-Alanine + CO2 + Ammonia (R00905, EC 3.5.1.6). Catalysed by beta-ureidopropionase / N-carbamoyl-L-amino-acid hydrolase: amaB (SULPSESMR1_00096), amaB (SULPSESMR1_02877), SULPSESMR1_04430.
(4) New starting compound: Thymine => (R)-5,6-Dihydrothymine. (R)-5,6-Dihydrothymine + NAD+ <=> Thymine + NADH + H+ (R11026, EC 1.3.1.1). Catalysed by dihydropyrimidine dehydrogenase (NAD+) subunit PreT: preT; dihydropyrimidine dehydrogenase (NAD+) subunit PreA: preA.
(5) (R)-5,6-Dihydrothymine => (R)-3-Ureidoisobutyrate. (R)-5,6-Dihydrothymine + H2O <=> (R)-3-Ureidoisobutyrate (R03055, EC 3.5.2.2). Catalysed by dihydropyrimidinase: dht.
(6) (R)-3-Ureidoisobutyrate => (R)-3-Amino-2-methylpropanoate. (R)-3-Ureidoisobutyrate + H2O <=> (R)-3-Amino-2-methylpropanoate + CO2 + Ammonia (R04666, EC 3.5.1.6). Catalysed by beta-ureidopropionase / N-carbamoyl-L-amino-acid hydrolase: amaB, SULPSESMR1_04430.

Reaction sequence 3 (genes listed for only part of it)
(1) L-Valine <=> 3-Methyl-2-oxobutanoic acid. L-Valine + 2-Oxoglutarate <=> 3-Methyl-2-oxobutanoic acid + L-Glutamate (R01214, EC 2.6.1.42). Catalysed by branched-chain amino acid aminotransferase: ilvE (SULPSESMR1_00425), ilvE (SULPSESMR1_01334), ilvE (SULPSESMR1_03026).
(2) 3-Methyl-2-oxobutanoic acid => 2-Dehydropantoate. 5,10-Methylenetetrahydrofolate + 3-Methyl-2-oxobutanoic acid + H2O <=> Tetrahydrofolate + 2-Dehydropantoate (R01226, EC 2.1.2.11). Catalysed by 3-methyl-2-oxobutanoate hydroxymethyltransferase: panB (SULPSESMR1_04445).
(3) 2-Dehydropantoate <=> (R)-Pantoate. Reaction R02472. No gene is listed for this step.
(4) New starting compound: L-Aspartate => beta-Alanine. Reaction R00489. No gene is listed for this step.
(5) (R)-Pantoate + beta-Alanine => Pantothenate. ATP + (R)-Pantoate + beta-Alanine <=> AMP + Diphosphate + Pantothenate (R02473, EC 6.3.2.1). Catalysed by pantoate--beta-alanine ligase: panC (SULPSESMR1_04446).

Further reactions
3-Aminopropanal => beta-Alanine. 3-Aminopropanal + NAD+ + H2O <=> beta-Alanine + NADH + H+ (R00904, EC 1.2.1.3). Catalysed by aldehyde dehydrogenase (NAD+): ald (SULPSESMR1_02237), aldA (SULPSESMR1_02910), ald (SULPSESMR1_02934), betB (SULPSESMR1_03143), alkH (SULPSESMR1_04193).
Pantetheine 4'-phosphate <=> Dephospho-CoA. Dephospho-CoA + H2O <=> Pantetheine 4'-phosphate + AMP (R03036, EC 3.6.1.9). Catalysed by nucleoside triphosphate diphosphatase: mazG (SULPSESMR1_01309).
CoA + Apo-[acyl-carrier protein] => Acyl-carrier protein + Adenosine 3',5'-bisphosphate. CoA + Apo-[acyl-carrier protein] <=> Adenosine 3',5'-bisphosphate + Acyl-carrier protein (R01625, EC 2.7.8.7). Catalysed by holo-[acyl-carrier protein] synthase: acpS (SULPSESMR1_02669); enterobactin synthetase component D / holo-[acyl-carrier protein] synthase: entD (SULPSESMR1_00175).
Pyruvate => (S)-2-Acetolactate. (S)-2-Acetolactate + CO2 <=> 2 Pyruvate (R00226, EC 2.2.1.6). Catalysed by acetolactate synthase I/II/III large subunit: budB (SULPSESMR1_00449), ilvI (SULPSESMR1_01244), ilvG (SULPSESMR1_03852), ilvI (SULPSESMR1_03948), ilvX (SULPSESMR1_04462); acetolactate synthase I/III small subunit: ilvH (SULPSESMR1_01243).
(S)-2-Acetolactate => (R)-2,3-Dihydroxy-3-methylbutanoate. (R)-2,3-Dihydroxy-3-methylbutanoate + NADP+ <=> (S)-2-Acetolactate + NADPH + H+ (R04439, EC 1.1.1.86). Catalysed by ketol-acid reductoisomerase: ilvC (SULPSESMR1_00864).
(R)-2,3-Dihydroxy-3-methylbutanoate => 3-Methyl-2-oxobutanoic acid. (R)-2,3-Dihydroxy-3-methylbutanoate <=> 3-Methyl-2-oxobutanoic acid + H2O (R04441, EC 4.2.1.9). Catalysed by dihydroxy-acid dehydratase: ilvD (SULPSESMR1_03322).
Pantetheine => Pantetheine 4'-phosphate. ATP + Pantetheine <=> ADP + Pantetheine 4'-phosphate (R02971, EC 2.7.1.33). Catalysed by type III pantothenate kinase: coaX.
N-((R)-Pantothenoyl)-L-cysteine => (R)-4'-Phosphopantothenoyl-L-cysteine. ATP + N-((R)-Pantothenoyl)-L-cysteine <=> ADP + (R)-4'-Phosphopantothenoyl-L-cysteine (R04391, EC 2.7.1.33). Catalysed by type III pantothenate kinase: coaX.

The pathway described above: Pantothenate and CoA biosynthesis - Pseudosulfitobacter pseudonitzschiae
KEGG pathway spse00770
Class: Metabolism > Metabolism of cofactors and vitamins

Modules complete in this genome
Valine/isoleucine biosynthesis, pyruvate => valine / 2-oxobutanoate => isoleucine (M00019)
Pyrimidine degradation, uracil => beta-alanine, thymine => 3-aminoisobutanoate (M00046)
Coenzyme A biosynthesis, pantothenate => CoA (M00120)
